Organism: Capsicum annuum
Source: MapMan bin assignment (PLAZA 5.0)

Genes assigned to this bin (1):
- CAN.G146.2

MapMan bin: Protein homeostasis > ubiquitin-proteasome system > 26S proteasome > 19S regulatory particle > non-ATPase components > regulatory component RPN13
Identifier: 19.2.5.2.2.12
Parent bin: Protein homeostasis > ubiquitin-proteasome system > 26S proteasome > 19S regulatory particle > non-ATPase components
